N(7)-methylguanine-tRNA biosynthesis in Salipiger aestuarii

Class: tRNA modification. Proteins placed by automatic annotation (unreviewed entries).

Member: tRNA (guanine(46)-N(7))-methyltransferase (EC 2.1.1.33). Genes: trmB (ATI53_100243, A0A327YT18)
  guanosine(46) in tRNA + S-adenosyl-L-methionine = N(7)-methylguanosine(46) in tRNA + S-adenosyl-L-homocysteine [RHEA:42708]
